A KEGG organism pathway
Organism: Flavobacterium fluviale (Prokaryotes > Bacteria > Bacteroidota > Flavobacterium)
Genes are placed on KEGG's reference pathway by orthology. The organism may not use every step.

Reaction sequence 1:
1) D-Fructose 6-phosphate <=> D-Mannose 6-phosphate. D-Mannose 6-phosphate <=> D-Fructose 6-phosphate (R00772, EC 5.3.1.8). Catalysed by mannose-6-phosphate isomerase: HYN86_01365.
2) D-Mannose 6-phosphate <=> D-Mannose 1-phosphate (R01818, EC 5.4.2.8). Catalysed by phosphomannomutase: glmM (HYN86_18130).
3) D-Mannose 1-phosphate <=> GDP-mannose. GTP + D-Mannose 1-phosphate <=> Diphosphate + GDP-mannose (R00885, EC 2.7.7.13). Catalysed by mannose-1-phosphate guanylyltransferase: HYN86_01755, HYN86_18770.

Reaction sequence 2:
1) alpha-D-Galactose => alpha-D-Galactose 1-phosphate. ATP + alpha-D-Galactose <=> ADP + alpha-D-Galactose 1-phosphate (R01092, EC 2.7.1.6). Catalysed by galactokinase: galK (HYN86_05090), HYN86_11110.
2) alpha-D-Galactose 1-phosphate <=> UDP-alpha-D-galactose. UDP-glucose + alpha-D-Galactose 1-phosphate <=> D-Glucose 1-phosphate + UDP-alpha-D-galactose (R00955, EC 2.7.7.12). Catalysed by UDPglucose--hexose-1-phosphate uridylyltransferase: HYN86_05085.

Reaction sequence 3:
1) UDP-glucose <=> UDP-alpha-D-galactose (R00291, EC 5.1.3.2). Catalysed by UDP-glucose 4-epimerase: galE (HYN86_08110).
2) UDP-alpha-D-galactose <=> UDP-alpha-D-galactofuranose (R00505, EC 5.4.99.9). Catalysed by UDP-galactopyranose mutase: glf (HYN86_16350).

Reaction sequence 4 (genes listed for only part of it):
1) D-Fructose 6-phosphate => D-Glucosamine 6-phosphate. L-Glutamine + D-Fructose 6-phosphate <=> L-Glutamate + D-Glucosamine 6-phosphate (R00768, EC 2.6.1.16). Catalysed by glutamine---fructose-6-phosphate transaminase (isomerizing): glmS (HYN86_03750).
2) D-Glucosamine 6-phosphate <=> alpha-D-Glucosamine 1-phosphate. Reaction R02060. No gene is listed for this step.
3) alpha-D-Glucosamine 1-phosphate => N-Acetyl-alpha-D-glucosamine 1-phosphate. Reaction R05332. No gene is listed for this step.
4) N-Acetyl-alpha-D-glucosamine 1-phosphate => UDP-N-acetyl-alpha-D-glucosamine. Reaction R00416. No gene is listed for this step.
5) UDP-N-acetyl-alpha-D-glucosamine => UDP-N-acetyl-3-(1-carboxyvinyl)-D-glucosamine. Phosphoenolpyruvate + UDP-N-acetyl-alpha-D-glucosamine <=> UDP-N-acetyl-3-(1-carboxyvinyl)-D-glucosamine + Orthophosphate (R00660, EC 2.5.1.7). Catalysed by UDP-N-acetylglucosamine 1-carboxyvinyltransferase: murA (HYN86_00625).
6) UDP-N-acetyl-3-(1-carboxyvinyl)-D-glucosamine => UDP-N-acetylmuramate. UDP-N-acetylmuramate + NAD+ <=> UDP-N-acetyl-3-(1-carboxyvinyl)-D-glucosamine + NADH + H+ (R03191, EC 1.3.1.98). Catalysed by UDP-N-acetylmuramate dehydrogenase: HYN86_01080. Alternatively: UDP-N-acetylmuramate + NADP+ <=> UDP-N-acetyl-3-(1-carboxyvinyl)-D-glucosamine + NADPH + H+ (R03192, EC 1.3.1.98). Catalysed by UDP-N-acetylmuramate dehydrogenase: HYN86_01080.

Reaction sequence 5 (genes listed for only part of it):
1) UDP-glucose => UDP-glucuronate. UDP-glucose + H2O + 2 NAD+ <=> UDP-glucuronate + 2 NADH + 2 H+ (R00286, EC 1.1.1.22). Catalysed by UDPglucose 6-dehydrogenase: HYN86_18755, HYN86_01770.
2) UDP-glucuronate => UDP-D-xylose. UDP-glucuronate <=> UDP-D-xylose + CO2 (R01384, EC 4.1.1.35). Catalysed by UDP-glucuronate decarboxylase: HYN86_18690.
3) UDP-D-xylose <=> UDP-L-arabinose. Reaction R01473. No gene is listed for this step.

Further reactions:
1,6-Anhydro-N-acetyl-beta-muramate => N-Acetylmuramic acid 6-phosphate. ATP + 1,6-Anhydro-N-acetyl-beta-muramate + H2O <=> ADP + N-Acetylmuramic acid 6-phosphate (R12755, EC 2.7.1.170). Catalysed by anhydro-N-acetylmuramic acid kinase: HYN86_09910.
D-Glucosamine 6-phosphate => D-Fructose 6-phosphate. D-Glucosamine 6-phosphate + H2O <=> D-Fructose 6-phosphate + Ammonia (R00765, EC 3.5.99.6). Catalysed by glucosamine-6-phosphate deaminase: nagB (HYN86_16710), nagB (HYN86_18385), nagB (HYN86_11125).
UDP-N-acetyl-alpha-D-glucosamine <=> UDP-N-acetyl-D-galactosamine (R00418, EC 5.1.3.7). Catalysed by UDP-N-acetylglucosamine/UDP-N-acetyl-alpha-D-glucosaminouronate 4-epimerase: HYN86_01775.
Chitin => N-Acetyl-D-glucosamine. Chitin + H2O <=> N-Acetyl-D-glucosamine + Chitin (R01206, EC 3.2.1.14). Catalysed by chitinase: HYN86_19545, HYN86_18375.
N-Acetyl-D-glucosamine 6-phosphate => D-Glucosamine 6-phosphate. N-Acetyl-D-glucosamine 6-phosphate + H2O <=> D-Glucosamine 6-phosphate + Acetate (R02059, EC 3.5.1.25). Catalysed by N-acetylglucosamine-6-phosphate deacetylase: nagA (HYN86_19830).
Chitin => Chitobiose. Chitin + H2O <=> Chitobiose + Chitin (R02334, EC 3.2.1.14). Catalysed by chitinase: HYN86_19545, HYN86_18375.
Chitobiose => N-Acetyl-D-glucosamine. Chitobiose + H2O <=> 2 N-Acetyl-D-glucosamine (R00022, EC 3.2.1.52). Catalysed by beta-N-acetylhexosaminidase: HYN86_09880; hexosaminidase: HYN86_16665, HYN86_18380, HYN86_03080.
N-Acetylmuramic acid 6-phosphate <=> N-Acetyl-D-glucosamine 6-phosphate. (R)-Lactate + N-Acetyl-D-glucosamine 6-phosphate <=> N-Acetylmuramic acid 6-phosphate + H2O (R08555, EC 4.2.1.126). Catalysed by N-acetylmuramic acid 6-phosphate etherase: murQ (HYN86_09925), murQ (HYN86_11615).
alpha-D-Glucose 6-phosphate <=> beta-D-Fructose 6-phosphate (R02740, EC 5.3.1.9). Catalysed by glucose-6-phosphate isomerase: HYN86_03390.
alpha-D-Glucose 6-phosphate <=> D-Fructose 6-phosphate (R13199, EC 5.3.1.9). Catalysed by glucose-6-phosphate isomerase: HYN86_03390.
D-Glucose 1-phosphate <=> ADP-glucose. ATP + D-Glucose 1-phosphate <=> Diphosphate + ADP-glucose (R00948, EC 2.7.7.27). Catalysed by glucose-1-phosphate adenylyltransferase: HYN86_15650.
1,4-beta-D-Xylan => D-Xylose. D-Xylose + 1,4-beta-D-Xylan <=> 1,4-beta-D-Xylan + H2O (R01433, EC 3.2.1.37). Catalysed by xylan 1,4-beta-xylosidase: HYN86_03530.
UDP-L-arabinose <=> UDP-L-arabinofuranose (R09009, EC 5.4.99.9). Catalysed by UDP-galactopyranose mutase: glf.
Arabinan => L-Arabinose. Arabinan + H2O <=> Arabinan + L-Arabinose (R01762, EC 3.2.1.55). Catalysed by alpha-L-arabinofuranosidase: HYN86_05110.
GDP-L-fucose <=> GDP-4-dehydro-6-deoxy-D-mannose. GDP-L-fucose + NADP+ <=> GDP-4-dehydro-6-deoxy-D-mannose + NADPH + H+ (R05692, EC 1.1.1.271). Catalysed by GDP-L-fucose synthase: HYN86_18765, HYN86_01630.
D-Fructose => D-Fructose 6-phosphate. ATP + D-Fructose <=> ADP + D-Fructose 6-phosphate (R00760, EC 2.7.1.4). Catalysed by fructokinase: HYN86_15910.

Other genes on the map:
neuC (HYN86_01535): UDP-N-acetylglucosamine 2-epimerase (hydrolyzing) [K08068; EC 3.2.1.183]
neuB (HYN86_01540): N-acetylneuraminate synthase [K01654; EC 2.5.1.56]
HYN86_08100: transcriptional regulator [K13017; EC 2.6.1.98]
HYN86_01760: nucleotide sugar dehydrogenase [K02474; EC 1.1.1.136, 1.1.1.-]
pseB (HYN86_01735): UDP-N-acetylglucosamine 4,6-dehydratase (inverting) [K15894; EC 4.2.1.115]
pseI (HYN86_01685): pseudaminic acid synthase [K15898; EC 2.5.1.97]
gmd (HYN86_18760): GDP-mannose 4,6-dehydratase [K01711; EC 4.2.1.47]
gmd (HYN86_01635): GDP-mannose 4,6-dehydratase [K01711; EC 4.2.1.47]

Name of this pathway: Amino sugar and nucleotide sugar metabolism - Flavobacterium fluviale
KEGG pathway ffl00520
Class: Metabolism > Glycan biosynthesis and metabolism

Modules complete in this genome:
UDP-Gal biosynthesis, Gal => UDP-Gal (M00554)
UDP-Galf biosynthesis, UDP-Glc => UDP-Galf (M01004)
GDP-Man biosynthesis, Fru-6P => GDP-Man (M01000)
